Organism: Pseudoalteromonas piratica. Proteins placed by automatic annotation (unreviewed entries).

Member: lipid IVA 3-deoxy-D-manno-octulosonic acid transferase (EC 2.4.99.12). Genes: OM33_06525 (A0A0A7EFR3)
  lipid IVA (E. coli) + CMP-3-deoxy-beta-D-manno-octulosonate = alpha-Kdo-(2->6)-lipid IVA (E. coli) + CMP + H(+) [RHEA:28066]
Member: 3-deoxy-D-manno-octulosonic acid kinase (EC 2.7.1.166). Genes: kdkA (OM33_06550, A0A0A7EFL1)
  an alpha-Kdo-(2->6)-lipid IVA + ATP = a 4-O-phospho-alpha-Kdo-(2->6)-lipid IVA + ADP + H(+) [RHEA:74271]

Pathway: LPS core biosynthesis (bacterial outer membrane biogenesis) in Pseudoalteromonas piratica.
